Pyridoxine 5'-phosphate biosynthesis in Bubo bubo

Class: Cofactor biosynthesis. Proteins placed by automatic annotation (unreviewed entries).

Sub-pathway: pyridoxine 5'-phosphate from D-erythrose 4-phosphate
Step 3 of 5: phosphoserine transaminase (EC 2.6.1.52). Genes: ENSBOBG00000012067.1 (A0A8C0FI03)
  O-phospho-L-serine + 2-oxoglutarate = 3-phosphooxypyruvate + L-glutamate [RHEA:14329]
